L-phenylalanine biosynthesis in Anditalea andensis

Class: Amino-acid biosynthesis. Proteins placed by automatic annotation (unreviewed entries).

Sub-pathway: phenylpyruvate from prephenate
Step 1 of 1: prephenate dehydratase (EC 4.2.1.51). Genes: EL17_04785 (A0A074L1E6)
  prephenate + H(+) = 3-phenylpyruvate + CO2 + H2O [RHEA:21648]
